# Protein biosynthesis > ribosome biogenesis > large ribosomal subunit (LSU) > LSU processome > 60S ribosomal subunit cytoplasmic maturation > maturation factor (REIL)

Organism: Salvia bowleyana
Source: MapMan bin assignment (PLAZA 5.0)

Genes assigned to this bin (1):
- SalBow4G1160

Identifier: 17.1.2.2.3.2
Parent bin: Protein biosynthesis > ribosome biogenesis > large ribosomal subunit (LSU) > LSU processome > 60S ribosomal subunit cytoplasmic maturation
